# External stimuli response > light > UV-B light > transcriptional regulator (HY5)

Organism: Musa acuminata
Source: MapMan bin assignment (PLAZA 5.0)

Genes assigned to this bin (5):
Ma07_g09800, Ma05_g05820, Ma06_g06920, Ma10_g26990, Ma09_g29200

Identifier: 26.1.3.2
Parent bin: External stimuli response > light > UV-B light
